AGORA2 Solobacterium moorei DSM 22971: Peptide metabolism
Organism: Solobacterium moorei DSM 22971
18 reactions and 2 genes.

- L-alanyl-L-aspartate + H2O <=> L-alanine + L-aspartate in the cytosol. Hydrolysis of L-alanyl-L-aspartate (EC 3.4.11.23), encoded by g.207281.CDS.1780 or g.207281.CDS.1165. MetaNetX MNXR63966.
- L-alanyl-L-glutamine + H2O <=> L-alanine + L-glutamine in the cytosol. Hydrolysis of L-alanyl-L-glutamine (EC 3.4.11.23), encoded by g.207281.CDS.1780 or g.207281.CDS.1165. MetaNetX MNXR63967.
- L-alanyl-L-glutamate + H2O <=> L-alanine + L-glutamate in the cytosol. Hydrolysis of L-alanyl-L-glutamate (EC 3.4.11.23), encoded by g.207281.CDS.1780 or g.207281.CDS.1165. MetaNetX MNXR46338.
- L-alanylglycine + H2O <=> L-alanine + Glycine in the cytosol. Hydrolysis of L-alanylglycine (EC 3.4.11.23), encoded by g.207281.CDS.1780 or g.207281.CDS.1165. MetaNetX MNXR63968.
- L-alanyl-L-histidine + H2O <=> L-alanine + L-histidine in the cytosol. Hydrolysis of L-alanyl-L-histidine (EC 3.4.11.23), encoded by g.207281.CDS.1780 or g.207281.CDS.1165. MetaNetX MNXR63969.
- L-alanyl-L-leucine + H2O <=> L-alanine + L-leucine in the cytosol. Hydrolysis of L-alanyl-L-leucine (EC 3.4.11.23), encoded by g.207281.CDS.1780 or g.207281.CDS.1165. MetaNetX MNXR14387.
- L-alanyl-L-threonine + H2O <=> L-alanine + L-threonine in the cytosol. Hydrolysis of L-alanyl-L-threonine (EC 3.4.11.23), encoded by g.207281.CDS.1780 or g.207281.CDS.1165. MetaNetX MNXR80879.
- H2O + L-methionyl-L-alanine <=> L-alanine + L-methionine in the cytosol. Hydrolysis of L-methionyl-L-alanine (EC 3.4.11.23), encoded by g.207281.CDS.1780 or g.207281.CDS.1165. MetaNetX MNXR80876.
- Glycyl-L-methionine + H2O <=> Glycine + L-methionine in the cytosol. Hydrolysis of Glycyl-L-methionine (EC 3.4.11.23), encoded by g.207281.CDS.1780 or g.207281.CDS.1165. MetaNetX MNXR63965.
- Glycyl-L-asparagine + H2O <=> L-asparagine + Glycine in the cytosol. Hydrolysis of Glycyl-L-asparagine (EC 3.4.11.23), encoded by g.207281.CDS.1780 or g.207281.CDS.1165. MetaNetX MNXR63971.
- Glycyl-L-aspartate + H2O <=> L-aspartate + Glycine in the cytosol. Hydrolysis of Glycyl-L-aspartate (EC 3.4.11.23), encoded by g.207281.CDS.1780 or g.207281.CDS.1165. MetaNetX MNXR63975.
- Glycyl-L-glutamine + H2O <=> L-glutamine + Glycine in the cytosol. Hydrolysis of Glycyl-L-glutamine (EC 3.4.11.23), encoded by g.207281.CDS.1780 or g.207281.CDS.1165. MetaNetX MNXR63972.
- Glycyl-L-glutamate + H2O <=> L-glutamate + Glycine in the cytosol. Hydrolysis of Glycyl-L-glutamate (EC 3.4.11.23), encoded by g.207281.CDS.1780 or g.207281.CDS.1165. MetaNetX MNXR63973.
- Glycylleucine + H2O <=> Glycine + L-leucine in the cytosol. Hydrolysis of Glycylleucine (EC 3.4.11.2), encoded by g.207281.CDS.1780 or g.207281.CDS.1165. MetaNetX MNXR100349.
- Glycylphenylalanine + H2O <=> Glycine + L-phenylalanine in the cytosol. Hydrolysis of Glycylphenylalanine (EC 3.4.11.2), encoded by g.207281.CDS.1780 or g.207281.CDS.1165. MetaNetX MNXR100357.
- Glycylproline + H2O <=> Glycine + L-proline in the cytosol. Hydrolysis of Prolylglycine (EC 3.4.13.18), encoded by g.207281.CDS.1780 or g.207281.CDS.1165. MetaNetX MNXR100360.
- Glycyl-L-tyrosine + H2O <=> Glycine + L-tyrosine in the cytosol. Hydrolysis of Glycyl-L-tyrosine (EC 3.4.11.23), encoded by g.207281.CDS.1780 or g.207281.CDS.1165. MetaNetX MNXR29607.
- Gly-Cys + H2O => L-cysteine + Glycine in the cytosol. Gly-Cys aminopeptidase, encoded by g.207281.CDS.1780 or g.207281.CDS.1165. MetaNetX MNXR29604.

Genes: g.207281.CDS.1780, g.207281.CDS.1165